Lipopolysaccharide biosynthesis in Halorhodospira halochloris

Class: Bacterial outer membrane biogenesis. Proteins placed by automatic annotation (unreviewed entries).

Member: 3-deoxy-8-phosphooctulonate synthase (EC 2.5.1.55). Genes: kdsA (HH1059_07830, A0A120MZR2)
  D-arabinose 5-phosphate + phosphoenolpyruvate + H2O = 3-deoxy-alpha-D-manno-2-octulosonate-8-phosphate + phosphate [RHEA:14053]
Member: Kdo2-lipid IVA acyltransferase (EC 2.3.1.241). Genes: lpxL (HH1059_01450, A0A0X8X745)
  an alpha-Kdo-(2->4)-alpha-Kdo-(2->6)-lipid IVA + a fatty acyl-[ACP] = an alpha-Kdo-(2->4)-alpha-Kdo-(2->6)-(acyl)-lipid IVA + holo-[ACP] [RHEA:69396]
